Organism: Beta vulgaris
Source: MapMan bin assignment (PLAZA 5.0)

CER1-CER3 complex (9):
EL10Ac1g00216, EL10Ac1g00703, EL10Ac3g05215, EL10Ac4g08779, EL10Ac5g11675, EL10Ac6g15020, EL10Ac7g16234, EL10Ac7g17839, EL10Ac8g18872

MapMan bin: Cell wall organisation > cutin and suberin > cuticular lipid formation > alkane-forming pathway
Identifier: 21.9.1.7
Parent bin: Cell wall organisation > cutin and suberin > cuticular lipid formation
Child terms with annotated genes: Cell wall organisation > cutin and suberin > cuticular lipid formation > alkane-forming pathway > CER1-CER3 alkane-forming complex (9)
